Organism: Domibacillus epiphyticus. Proteins placed by automatic annotation (unreviewed entries).

Sub-pathway: (S)-malate from isocitrate
Step 2 of 2: malate synthase (EC 2.3.3.9). Genes: glcB (BTO28_10700, A0A1V2A6X7)
  glyoxylate + acetyl-CoA + H2O = (S)-malate + CoA + H(+) [RHEA:18181]

Pathway: glyoxylate cycle (carbohydrate metabolism) in Domibacillus epiphyticus.
